Lipopolysaccharide Biosynthesis / Recycling in Phenylobacterium zucineum HLK1
Subsystem of EMBL GEMs Phenylobacterium zucineum HLK1, a genome-scale metabolic model of Phenylobacterium zucineum HLK1. It holds 39 reactions and 21 genes.
The model file names no subsystems; reactions are grouped by the subsystem or pathway that their identifiers have in BiGG, VMH, KEGG or MetaCyc, so a group may be only a fragment of its pathway.

reaction | equation | compartment | EC | gene rule | PMID
KDOPS: 3-deoxy -D-manno-octulosonic -acid 8-phosphate synthase | D-Arabinose 5-phosphate + H2O + Phosphoenolpyruvate -> 3-Deoxy-D-manno-octulosonate 8-phosphate + Phosphate | cytosol | 2.5.1.55 | WP_012522180.1 | -
KDOPP: 3-deoxy-manno-octulosonate-8-phosphatase | H2O + 3-Deoxy-D-manno-octulosonate 8-phosphate -> 3-Deoxy-D-manno-2-octulosonate + Phosphate | cytosol | 3.1.3.45 | - | -
KDOCT2: 3-deoxy-manno-octulosonate cytidylyltransferase | CTP + 3-Deoxy-D-manno-2-octulosonate -> CMP-3-deoxy-D-manno-octulosonate + Diphosphate | cytosol | 2.7.7.38 | WP_012520923.1 or WP_041374254.1 | -
MOAT: 3-deoxy-D-manno-octulosonic acid transferase | CMP-3-deoxy-D-manno-octulosonate + 2,3,2'3'-Tetrakis(beta-hydroxymyristoyl)-D-glucosaminyl-1,6-beta-D-glucosamine 1,4'-bisphosphate -> CMP + H+ + KDO-lipid IV(A) | cytosol | 2.4.99.12 | WP_012521074.1 | -
MOAT2: 3-deoxy-D-manno-octulosonic acid transferase | CMP-3-deoxy-D-manno-octulosonate + KDO-lipid IV(A) -> CMP + H+ + KDO(2)-lipid IV(A) | cytosol | 2.4.99.13 | WP_012521074.1 | -
MOAT2N: 3-deoxy-D-manno-octulosonic acid transferase (glucosediaminyl) | CMP-3-deoxy-D-manno-octulosonate + KDO-lipid IV(A) (glucosediaminyl) -> CMP + H+ + KDO(2)-lipid IV(A) (glucosediaminyl) | cytosol | - | - | -
EDTXS1N: Endotoxin Synthesis (lauroyl transferase) (glucosediaminyl) | Dodecanoyl-ACP (n-C12:0ACP) + KDO(2)-lipid IV(A) (glucosediaminyl) -> Acyl carrier protein + KDO(2)-lipid IV(A) with laurate (glucosediaminyl) | cytosol | - | - | -
UAGAAT: UDP-N-acetylglucosamine acyltransferase | (R)-3-Hydroxytetradecanoyl-[acyl-carrier protein] + UDP-N-acetyl-D-glucosamine <-> Acyl carrier protein + UDP-3-O-(3-hydroxytetradecanoyl)-N-acetylglucosamine | cytosol | 2.3.1.129 | WP_012522321.1 or (WP_012522113.1 and WP_012522321.1) | -
UAGAATN: UDP-2-N-acetylglucose-2,3-diamine acyltransferase | (R)-3-Hydroxytetradecanoyl-[acyl-carrier protein] + UDP-2-N-acetylglucose-2,3-diamine <-> Acyl carrier protein + H+ + UDP-3-N-(3-hydroxytetradecanoyl)-2-N-acetylglucosediamine | cytosol | - | WP_012522321.1 | -
UHGADAN: UDP-3-N-2-N-acetylglucosediamine deacetylase | H2O + UDP-3-N-(3-hydroxytetradecanoyl)-2-N-acetylglucosediamine -> Acetate + UDP-3-N-(3-hydroxytetradecanoyl)-glucose-2,3-diamine | cytosol | - | - | -
U23GAATN: UDP-3-N-(3-hydroxymyristoyl)glucosediamine 2-N-acyltransferase | (R)-3-Hydroxytetradecanoyl-[acyl-carrier protein] + UDP-3-N-(3-hydroxytetradecanoyl)-glucose-2,3-diamine -> Acyl carrier protein + H+ + UDP-2,3-bis(3-hydroxytetradecanoyl)glucosediamine | cytosol | - | WP_012522323.1 | -
LPADSSN: Lipid A disaccaride synthase (glucosediaminyl) | 2,3-Bis(3-hydroxytetradecanoyl)-beta-D-glucosediamine 1-phosphate + UDP-2,3-bis(3-hydroxytetradecanoyl)glucosediamine -> H+ + UDP + Lipid A Disaccharide (glucosediaminyl) | cytosol | - | WP_012522319.1 | -
TDSKN: Tetraacyldisaccharide 4'kinase (glucosediaminyl) | ATP + Lipid A Disaccharide (glucosediaminyl) -> ADP + H+ + 2,3,2'3'-Tetrakis(beta-hydroxymyristoyl)-D-glucosaminyl-1,6-beta-D-glucosediaminyl 1,4'-bisphosphate | cytosol | - | WP_012521073.1 | -
MOATN: 3-deoxy-D-manno-octulosonic acid transferase (glucosediaminyl) | CMP-3-deoxy-D-manno-octulosonate + 2,3,2'3'-Tetrakis(beta-hydroxymyristoyl)-D-glucosaminyl-1,6-beta-D-glucosediaminyl 1,4'-bisphosphate -> CMP + H+ + KDO-lipid IV(A) (glucosediaminyl) | cytosol | - | - | -
USHDN: UDP-N-2,N-3-di-(3-hydroxyacyl)glucosediamine pyrophosphatase | H2O + UDP-2,3-bis(3-hydroxytetradecanoyl)glucosediamine -> 2 H+ + UMP + 2,3-Bis(3-hydroxytetradecanoyl)-beta-D-glucosediamine 1-phosphate | cytosol | - | WP_012523857.1 | -
UHGADA: UDP-3-O-acetylglucosamine deacetylase | H2O + UDP-3-O-(3-hydroxytetradecanoyl)-N-acetylglucosamine -> Acetate + UDP-3-O-(3-hydroxytetradecanoyl)-D-glucosamine | cytosol | 3.5.1.108 | WP_012522863.1 | -
U23GAAT: UDP-3-O-(3-hydroxymyristoyl)glucosamine acyltransferase | (R)-3-Hydroxytetradecanoyl-[acyl-carrier protein] + UDP-3-O-(3-hydroxytetradecanoyl)-D-glucosamine -> Acyl carrier protein + H+ + UDP-2,3-bis(3-hydroxytetradecanoyl)glucosamine | cytosol | 2.3.1.191 | WP_012522323.1 | -
LPADSS: Lipid A disaccaride synthase | 2,3-Bis(3-hydroxytetradecanoyl)-beta-D-glucosaminyl 1-phosphate + UDP-2,3-bis(3-hydroxytetradecanoyl)glucosamine -> H+ + Lipid A Disaccharide + UDP | cytosol | 2.4.1.182 | WP_012522319.1 | -
TDSK: Tetraacyldisaccharide 4'kinase | ATP + Lipid A Disaccharide -> ADP + H+ + 2,3,2'3'-Tetrakis(beta-hydroxymyristoyl)-D-glucosaminyl-1,6-beta-D-glucosamine 1,4'-bisphosphate | cytosol | 2.7.1.130 | WP_012521073.1 | -
USHD: UDP-sugar hydrolase | H2O + UDP-2,3-bis(3-hydroxytetradecanoyl)glucosamine -> 2 H+ + 2,3-Bis(3-hydroxytetradecanoyl)-beta-D-glucosaminyl 1-phosphate + UMP | cytosol | 3.6.1.54 | WP_012523857.1 | -
EDTXS2N: Endotoxin Synthesis (myristoyl transferase) (glucosediaminyl) | Myristoyl-ACP (n-C14:0ACP) + KDO(2)-lipid IV(A) with laurate (glucosediaminyl) -> Acyl carrier protein + KDO(2)-lipid (A) (glucosediaminyl) | cytosol | - | - | -
HEPT1N: Heptosyltransferase I (LPS core synthesis) (glucosediaminyl) | ADP-L-glycero-D-manno-heptose + KDO(2)-lipid (A) (glucosediaminyl) -> ADP + H+ + Heptosyl-kdo2-lipidA (glucosediaminyl) | cytosol | - | - | -
HEPT2N: Heptosyltransferase II (LPS core synthesis) (glucosediaminyl) | ADP-L-glycero-D-manno-heptose + Heptosyl-kdo2-lipidA (glucosediaminyl) -> ADP + H+ + Heptosyl-heptosyl-kdo2-lipidA (glucosediaminyl) | cytosol | - | WP_012521135.1 | -
GLCTR4N: Glucosyltransferase (LPS core synthesis) (glucosediamine) (glucosyl-(1->4Hep1)-heptosyl-(1->3)-heptosyl-(1->5)-kdo2-lipidA) | UDPglucose + Heptosyl-heptosyl-kdo2-lipidA (glucosediaminyl) -> H+ + UDP + Glucosyl-heptosyl-heptosyl-kdo2-lipidA (glucosediamine) | cytosol | - | WP_049758231.1 | -
HEPT5N: Heptosyltransferase (LPS core synthesis) (glucosediamine) (heptosyl-(1->3Hep2)-glucosyl-(1->4Hep1)-heptosyl-(1->3)-heptosyl-(1->5)-kdo2-lipidA) | ADP-L-glycero-D-manno-heptose + Glucosyl-heptosyl-heptosyl-kdo2-lipidA (glucosediamine) -> ADP + H+ + Heptosyl-glucosyl-heptosyl-heptosyl-kdo2-lipidA (glucosediamine) | cytosol | - | - | -
GM2LIPAabcpp: Geobacter metallireucens modelified lipid A transport via ABC system (periplasm) | ATP [cytosol] + H2O [cytosol] + Heptosyl-glucosyl-heptosyl-heptosyl-kdo2-lipidA (glucosediamine) [cytosol] -> ADP [cytosol] + H+ [cytosol] + Phosphate [cytosol] + Heptosyl-glucosyl-heptosyl-heptosyl-kdo2-lipidA (glucosediamine) [periplasm] | several | - | WP_041373047.1 | -
LA4NTGM2pp: 4-amino-4-deoxy-L-arabinotransferase (LPS lipid A modification, periplasmic face of membrane)) | Undecaprenyl phosphate-4-amino-4-deoxy-L-arabinose + Heptosyl-glucosyl-heptosyl-heptosyl-kdo2-lipidA (glucosediamine) -> Undecaprenyl phosphate + 4-Amino-4-deoxy-L-arabinose modified core oligosaccharide lipid A (G. metallireducens, variant 2) | periplasm | - | - | -
GM2LIPAabctex: G. metallireducens core lipid A transport via ABC system (periplasm to extracellular) | ATP [cytosol] + H2O [cytosol] + 4-Amino-4-deoxy-L-arabinose modified core oligosaccharide lipid A (G. metallireducens, variant 2) [periplasm] -> ADP [cytosol] + H+ [cytosol] + Phosphate [cytosol] + 4-Amino-4-deoxy-L-arabinose modified core oligosaccharide lipid A (G. metallireducens, variant 2) [extracellular space] | several | - | - | -
UDCPPtppi: Undecaprenyl phosphate transport (cytoplasm to periplasm) | Undecaprenyl phosphate [periplasm] -> Undecaprenyl phosphate [cytosol] | several | - | - | -
S7PI: Sedoheptulose 7-phosphate isomerase | Sedoheptulose 7-phosphate -> D-Glycero-D-manno-heptose 7-phosphate | cytosol | 5.3.1.28 | - | -
GMHEPK: D-glycero-D-manno-heptose 7-phosphate kinase | ATP + D-Glycero-D-manno-heptose 7-phosphate -> ADP + D-Glycero-D-manno-heptose 1,7-bisphosphate + H+ | cytosol | - | WP_012520272.1 or WP_012522179.1 | -
GMHEPPA: D-glycero-D-manno-heptose 1,7-bisphosphate phosphatase | D-Glycero-D-manno-heptose 1,7-bisphosphate + H2O -> D-Glycero-D-manno-heptose 1-phosphate + Phosphate | cytosol | - | WP_012523893.1 | -
GMHEPAT: D-glycero-D-manno-hepose 1-phosphate adenyltransferase | ATP + D-Glycero-D-manno-heptose 1-phosphate + H+ -> ADP-D-glycero-D-manno-heptose + Diphosphate | cytosol | 2.7.7.70 | WP_012520272.1 or WP_012522179.1 | -
AGMHE: ADP-D-glycero-D-manno-heptose epimerase | ADP-D-glycero-D-manno-heptose -> ADP-L-glycero-D-manno-heptose | cytosol | 5.1.3.20 | WP_012522178.1 | -
UACGAMDH: UDP-N-acetylglucosamine 3-dehydrogenase, NAD-dependent | NAD+ + UDP-N-acetyl-D-glucosamine <-> H+ + NADH + UDP-2-acetamido-2-deoxy-alpha-D-ribo-hexopyranos-3-ulose | cytosol | - | WP_012522535.1 | -
UACGAMOAT: UDP-2-acetamido-2-deoxy-alpha-D-ribo-hexopyranos-3-ulose 3-aminotransferase | L-Glutamate + UDP-2-acetamido-2-deoxy-alpha-D-ribo-hexopyranos-3-ulose <-> 2-Oxoglutarate + UDP-2-N-acetylglucose-2,3-diamine | cytosol | - | WP_049758078.1 | -
UDPKAAT: UDP-4''-ketopentose:UDP-4-amino-4-deoxy-L-arabinose aminotransferase | L-Glutamate + UDP-4-keto-pyranose <-> 2-Oxoglutarate + Uridine 5''-diphospho-{beta}-4-deoxy-4-amino-L-arabinose | cytosol | 2.6.1.87 | WP_012520643.1 | -
UDPGDC: UDP-glucuronate C-4'' decarboxylase | NAD+ + UDP-D-glucuronate -> CO2 + NADH + UDP-4-keto-pyranose | cytosol | 1.1.1.305 | - | -
ULA4Ntppi: Transport (cytoplasm to periplasm) | Undecaprenyl phosphate-4-amino-4-deoxy-L-arabinose [cytosol] -> Undecaprenyl phosphate-4-amino-4-deoxy-L-arabinose [periplasm] | several | - | - | -

Genes: WP_012522178.1, WP_049758231.1, WP_041373047.1, WP_012520272.1, WP_012522179.1, WP_012523893.1, WP_012521135.1, WP_012520923.1, WP_041374254.1, WP_012522180.1, WP_012522319.1, WP_012521074.1, WP_012521073.1, WP_012522323.1, WP_012522535.1, WP_049758078.1, WP_012522321.1, WP_012522113.1, WP_012520643.1, WP_012522863.1, WP_012523857.1